Cell Envelope Biosynthesis in Nocardioides luteus BAFB
Subsystem of EMBL GEMs Nocardioides luteus BAFB, a genome-scale metabolic model of Nocardioides luteus BAFB. It holds 120 reactions and 50 genes.
The model file names no subsystems; reactions are grouped by the subsystem or pathway that their identifiers have in BiGG, VMH, KEGG or MetaCyc, so a group may be only a fragment of its pathway.

1. 3-oxoacyl-[acyl-carrier-protein] reductase (n-C4:0), EC 1.1.1.100
   Acetoacetyl-ACP + H+ + Nicotinamide adenine dinucleotide phosphate - reduced <=> (3R)-3-Hydroxyacyl-[acyl-carrier protein] + Nicotinamide adenine dinucleotide phosphate  (cytosol)
   Genes: WP_045549189.1 or WP_045549239.1 or WP_045549378.1 or WP_045549828.1 or WP_045552049.1

2. 3-hydroxyacyl-[acyl-carrier-protein] dehydratase (n-C4:0), EC 4.2.1.58
   (3R)-3-Hydroxyacyl-[acyl-carrier protein] => But-2-enoyl-[acyl-carrier protein] + H2O  (cytosol)

3. Enoyl-[acyl-carrier-protein] reductase (NADH) (n-C4:0), EC 2.3.1.-
   But-2-enoyl-[acyl-carrier protein] + H+ + Nicotinamide adenine dinucleotide - reduced => Butyryl-ACP (n-C4:0ACP) + Nicotinamide adenine dinucleotide  (cytosol)
   Genes: WP_045549187.1

4. 3-oxoacyl-[acyl-carrier-protein] synthase (n-C6:0), EC 2.3.1.86
   Butyryl-ACP (n-C4:0ACP) + H+ + Malonyl-[acyl-carrier protein] => 3-Oxohexanoyl-[acyl-carrier protein] + Acyl carrier protein + CO2  (cytosol)
   Genes: WP_045551616.1

5. 3-oxoacyl-[acyl-carrier-protein] reductase (n-C6:0), EC 2.3.1.86
   3-Oxohexanoyl-[acyl-carrier protein] + H+ + Nicotinamide adenine dinucleotide phosphate - reduced <=> (R)-3-Hydroxyhexanoyl-[acyl-carrier protein] + Nicotinamide adenine dinucleotide phosphate  (cytosol)
   Genes: WP_045549189.1 or WP_045549239.1 or WP_045549378.1 or WP_045549828.1 or WP_045552049.1

6. 3-hydroxyacyl-[acyl-carrier-protein] dehydratase (n-C6:0), EC 4.2.1.59
   (R)-3-Hydroxyhexanoyl-[acyl-carrier protein] => H2O + Trans-Hex-2-enoyl-[acyl-carrier protein]  (cytosol)

7. Enoyl-[acyl-carrier-protein] reductase (NADH) (n-C6:0), EC 2.3.1.-
   H+ + Nicotinamide adenine dinucleotide - reduced + Trans-Hex-2-enoyl-[acyl-carrier protein] => Hexanoyl-ACP (n-C6:0ACP) + Nicotinamide adenine dinucleotide  (cytosol)
   Genes: WP_045549187.1

8. 3-oxoacyl-[acyl-carrier-protein] synthase (n-C8:0), EC 2.3.1.86
   H+ + Hexanoyl-ACP (n-C6:0ACP) + Malonyl-[acyl-carrier protein] => 3-Oxooctanoyl-[acyl-carrier protein] + Acyl carrier protein + CO2  (cytosol)
   Genes: WP_045551616.1

9. 3-oxoacyl-[acyl-carrier-protein] reductase (n-C8:0), EC 2.3.1.86
   3-Oxooctanoyl-[acyl-carrier protein] + H+ + Nicotinamide adenine dinucleotide phosphate - reduced <=> (R)-3-Hydroxyoctanoyl-[acyl-carrier protein] + Nicotinamide adenine dinucleotide phosphate  (cytosol)
   Genes: WP_045549189.1 or WP_045549239.1 or WP_045549378.1 or WP_045549828.1 or WP_045552049.1

10. 3-hydroxyacyl-[acyl-carrier-protein] dehydratase (n-C8:0), EC 4.2.1.59
   (R)-3-Hydroxyoctanoyl-[acyl-carrier protein] => H2O + Trans-Oct-2-enoyl-[acyl-carrier protein]  (cytosol)

11. Enoyl-[acyl-carrier-protein] reductase (NADH) (n-C8:0), EC 2.3.1.-
   H+ + Nicotinamide adenine dinucleotide - reduced + Trans-Oct-2-enoyl-[acyl-carrier protein] => Nicotinamide adenine dinucleotide + Octanoyl-ACP (n-C8:0ACP)  (cytosol)
   Genes: WP_045549187.1

12. 3-oxoacyl-[acyl-carrier-protein] synthase (n-C10:0), EC 2.3.1.86
   H+ + Malonyl-[acyl-carrier protein] + Octanoyl-ACP (n-C8:0ACP) => 3-Oxodecanoyl-[acyl-carrier protein] + Acyl carrier protein + CO2  (cytosol)
   Genes: WP_045551616.1

13. 3-oxoacyl-[acyl-carrier-protein] reductase (n-C10:0), EC 2.3.1.86
   3-Oxodecanoyl-[acyl-carrier protein] + H+ + Nicotinamide adenine dinucleotide phosphate - reduced <=> (R)-3-Hydroxydecanoyl-[acyl-carrier protein] + Nicotinamide adenine dinucleotide phosphate  (cytosol)
   Genes: WP_045549189.1 or WP_045549239.1 or WP_045549378.1 or WP_045549828.1 or WP_045552049.1

14. 3-hydroxyacyl-[acyl-carrier-protein] dehydratase (n-C10:0), EC 4.2.1.59
   (R)-3-Hydroxydecanoyl-[acyl-carrier protein] => H2O + Trans-Dec-2-enoyl-[acyl-carrier protein]  (cytosol)

15. Enoyl-[acyl-carrier-protein] reductase (NADH) (n-C10:0), EC 2.3.1.-
   H+ + Nicotinamide adenine dinucleotide - reduced + Trans-Dec-2-enoyl-[acyl-carrier protein] => Decanoyl-ACP (n-C10:0ACP) + Nicotinamide adenine dinucleotide  (cytosol)
   Genes: WP_045549187.1

16. 3-oxoacyl-[acyl-carrier-protein] synthase (n-C12:0), EC 2.3.1.86
   Decanoyl-ACP (n-C10:0ACP) + H+ + Malonyl-[acyl-carrier protein] => 3-Oxododecanoyl-[acyl-carrier protein] + Acyl carrier protein + CO2  (cytosol)
   Genes: WP_045551616.1

17. 3-oxoacyl-[acyl-carrier-protein] reductase (n-C12:0), EC 2.3.1.86
   3-Oxododecanoyl-[acyl-carrier protein] + H+ + Nicotinamide adenine dinucleotide phosphate - reduced <=> (R)-3-Hydroxydodecanoyl-[acyl-carrier protein] + Nicotinamide adenine dinucleotide phosphate  (cytosol)
   Genes: WP_045549189.1 or WP_045549239.1 or WP_045549378.1 or WP_045549828.1 or WP_045552049.1

18. 3-hydroxyacyl-[acyl-carrier-protein] dehydratase (n-C12:0), EC 4.2.1.59
   (R)-3-Hydroxydodecanoyl-[acyl-carrier protein] => H2O + Trans-Dodec-2-enoyl-[acyl-carrier protein]  (cytosol)

19. Enoyl-[acyl-carrier-protein] reductase (NADH) (n-C12:0), EC 2.3.1.-
   H+ + Nicotinamide adenine dinucleotide - reduced + Trans-Dodec-2-enoyl-[acyl-carrier protein] => Dodecanoyl-ACP (n-C12:0ACP) + Nicotinamide adenine dinucleotide  (cytosol)
   Genes: WP_045549187.1

20. 3-oxoacyl-[acyl-carrier-protein] synthase (n-C14:0), EC 2.3.1.86
   Dodecanoyl-ACP (n-C12:0ACP) + H+ + Malonyl-[acyl-carrier protein] => 3-Oxotetradecanoyl-[acyl-carrier protein] + Acyl carrier protein + CO2  (cytosol)
   Genes: WP_045551616.1

21. 3-oxoacyl-[acyl-carrier-protein] reductase (n-C14:0), EC 2.3.1.86
   3-Oxotetradecanoyl-[acyl-carrier protein] + H+ + Nicotinamide adenine dinucleotide phosphate - reduced <=> (R)-3-Hydroxytetradecanoyl-[acyl-carrier protein] + Nicotinamide adenine dinucleotide phosphate  (cytosol)
   Genes: WP_045549189.1 or WP_045549239.1 or WP_045549378.1 or WP_045549828.1 or WP_045552049.1

22. 3-hydroxyacyl-[acyl-carrier-protein] dehydratase (n-C14:0), EC 4.2.1.59
   (R)-3-Hydroxytetradecanoyl-[acyl-carrier protein] => H2O + Trans-Tetradec-2-enoyl-[acyl-carrier protein]  (cytosol)

23. Enoyl-[acyl-carrier-protein] reductase (NADH) (n-C14:0), EC 2.3.1.-
   H+ + Nicotinamide adenine dinucleotide - reduced + Trans-Tetradec-2-enoyl-[acyl-carrier protein] => Myristoyl-ACP (n-C14:0ACP) + Nicotinamide adenine dinucleotide  (cytosol)
   Genes: WP_045549187.1

24. 3-oxoacyl-[acyl-carrier-protein] synthase (n-C16:0), EC 2.3.1.86
   H+ + Malonyl-[acyl-carrier protein] + Myristoyl-ACP (n-C14:0ACP) => 3-Oxohexadecanoyl-[acyl-carrier protein] + Acyl carrier protein + CO2  (cytosol)
   Genes: WP_045551616.1

25. 3-oxoacyl-[acyl-carrier-protein] reductase (n-C16:0), EC 2.3.1.86
   3-Oxohexadecanoyl-[acyl-carrier protein] + H+ + Nicotinamide adenine dinucleotide phosphate - reduced <=> R-3-hydroxypalmitoyl-[acyl-carrier protein] + Nicotinamide adenine dinucleotide phosphate  (cytosol)
   Genes: WP_045549189.1 or WP_045549239.1 or WP_045549378.1 or WP_045549828.1 or WP_045552049.1

26. 3-hydroxyacyl-[acyl-carrier-protein] dehydratase (n-C16:0), EC 4.2.1.59
   R-3-hydroxypalmitoyl-[acyl-carrier protein] => H2O + Trans-Hexadec-2-enoyl-[acyl-carrier protein]  (cytosol)

27. Enoyl-[acyl-carrier-protein] reductase (NADH) (n-C16:0), EC 1.3.1.9
   H+ + Nicotinamide adenine dinucleotide - reduced + Trans-Hexadec-2-enoyl-[acyl-carrier protein] => Nicotinamide adenine dinucleotide + Palmitoyl-ACP (n-C16:0ACP)  (cytosol)
   Genes: WP_045549187.1

28. 3-oxoacyl-[acyl-carrier-protein] synthase (n-C18:0), EC 2.3.1.41
   H+ + Malonyl-[acyl-carrier protein] + Palmitoyl-ACP (n-C16:0ACP) => 3-Oxooctadecanoyl-[acyl-carrier protein] + Acyl carrier protein + CO2  (cytosol)
   Genes: WP_045551616.1

29. 3-oxoacyl-[acyl-carrier-protein] reductase (n-C18:0), EC 1.1.1.100
   3-Oxooctadecanoyl-[acyl-carrier protein] + H+ + Nicotinamide adenine dinucleotide phosphate - reduced <=> (R)-3-Hydroxyoctadecanoyl-[acyl-carrier protein] + Nicotinamide adenine dinucleotide phosphate  (cytosol)
   Genes: WP_045549189.1 or WP_045549239.1 or WP_045549378.1 or WP_045549828.1 or WP_045552049.1

30. 3-hydroxyacyl-[acyl-carrier-protein] dehydratase (n-C18:0), EC 4.2.1.61
   (R)-3-Hydroxyoctadecanoyl-[acyl-carrier protein] => H2O + Trans-octadec-2-enoyl-[acyl-carrier protein]  (cytosol)

31. Enoyl-[acyl-carrier-protein] reductase (NADH) (n-C18:0), EC 1.3.1.9
   H+ + Nicotinamide adenine dinucleotide - reduced + Trans-octadec-2-enoyl-[acyl-carrier protein] => Nicotinamide adenine dinucleotide + Octadecanoyl-ACP (n-C18:0ACP)  (cytosol)
   Genes: WP_045549187.1

32. Acyl-[acyl-carrier-protein] synthetase (n-C14:0), EC 6.2.1.20
   Acyl carrier protein + ATP + Tetradecanoate (n-C14:0) => AMP + Myristoyl-ACP (n-C14:0ACP) + Diphosphate  (cytosol)
   Genes: WP_045550164.1 or WP_045550776.1

33. Fatty-acyl-ACP hydrolase, EC 3.1.2.14
   H2O + Myristoyl-ACP (n-C14:0ACP) => Acyl carrier protein + H+ + Tetradecanoate (n-C14:0)  (cytosol)
   Genes: WP_045547622.1 and WP_045551860.1

34. Acyl-[acyl-carrier-protein] synthetase  (n-C14:1), EC 6.2.1.20
   Acyl carrier protein + ATP + Tetradecenoate (n-C14:1) => AMP + Diphosphate + Cis-tetradec-7-enoyl-[acyl-carrier protein] (n-C14:1)  (cytosol)
   Genes: WP_045550164.1 or WP_045550776.1

35. 3-oxoacyl-[acyl-carrier-protein] synthase (n-C16:1), EC 2.3.1.41
   H+ + Malonyl-[acyl-carrier protein] + Cis-tetradec-7-enoyl-[acyl-carrier protein] (n-C14:1) => 3-oxo-cis-palm-9-eoyl-[acyl-carrier protein] + Acyl carrier protein + CO2  (cytosol)
   Genes: WP_045551616.1

36. 3-oxoacyl-[acyl-carrier-protein] reductase (n-C16:1), EC 1.1.1.100
   3-oxo-cis-palm-9-eoyl-[acyl-carrier protein] + H+ + Nicotinamide adenine dinucleotide phosphate - reduced => (R)-3-hydroxy-cis-palm-9-eoyl-[acyl-carrier protein] + Nicotinamide adenine dinucleotide phosphate  (cytosol)
   Genes: WP_045549189.1 or WP_045549239.1 or WP_045549378.1 or WP_045549828.1 or WP_045552049.1

37. 3-hydroxyacyl-[acyl-carrier-protein] dehydratase (n-C16:1), EC 4.2.1.61
   (R)-3-hydroxy-cis-palm-9-eoyl-[acyl-carrier protein] => H2O + Trans-3-cis-9-palmitoleoyl-[acyl-carrier protein]  (cytosol)

38. Enoyl-[acyl-carrier-protein] reductase (NADH) (n-C16:1), EC 1.3.1.9
   H+ + Nicotinamide adenine dinucleotide - reduced + Trans-3-cis-9-palmitoleoyl-[acyl-carrier protein] => Cis-hexadec-9-enoyl-[acyl-carrier protein] (n-C16:1) + Nicotinamide adenine dinucleotide  (cytosol)
   Genes: WP_045549187.1

39. 3-oxoacyl-[acyl-carrier-protein] synthase (n-C18:1), EC 2.3.1.179
   H+ + Cis-hexadec-9-enoyl-[acyl-carrier protein] (n-C16:1) + Malonyl-[acyl-carrier protein] => 3-oxo-cis-vacc-11-enoyl-[acyl-carrier protein] + Acyl carrier protein + CO2  (cytosol)
   Genes: WP_045551616.1

40. 3-oxoacyl-[acyl-carrier-protein] reductase (n-C18:1), EC 1.1.1.100
   3-oxo-cis-vacc-11-enoyl-[acyl-carrier protein] + H+ + Nicotinamide adenine dinucleotide phosphate - reduced => (R)-3-hydroxy-cis-vacc-11-enoyl-[acyl-carrier protein] + Nicotinamide adenine dinucleotide phosphate  (cytosol)
   Genes: WP_045549189.1 or WP_045549239.1 or WP_045549378.1 or WP_045549828.1 or WP_045552049.1

41. 3-hydroxyacyl-[acyl-carrier-protein] dehydratase (n-C18:1), EC 4.2.1.61
   (R)-3-hydroxy-cis-vacc-11-enoyl-[acyl-carrier protein] => H2O + Trans-3-cis-11-vacceoyl-[acyl-carrier protein]  (cytosol)

42. Enoyl-[acyl-carrier-protein] reductase (NADH) (n-C18:1), EC 1.3.1.9
   H+ + Nicotinamide adenine dinucleotide - reduced + Trans-3-cis-11-vacceoyl-[acyl-carrier protein] => Nicotinamide adenine dinucleotide + Cis-octadec-11-enoyl-[acyl-carrier protein] (n-C18:1)  (cytosol)
   Genes: WP_045549187.1

43. Acyl-[acyl-carrier-protein] synthetase  (n-C16:0), EC 6.2.1.20
   Acyl carrier protein + ATP + Hexadecanoate (n-C16:0) => AMP + Palmitoyl-ACP (n-C16:0ACP) + Diphosphate  (cytosol)
   Genes: WP_045550164.1 or WP_045550776.1

44. Fatty-acyl-ACP hydrolase, EC 3.1.2.14
   H2O + Palmitoyl-ACP (n-C16:0ACP) => Acyl carrier protein + H+ + Hexadecanoate (n-C16:0)  (cytosol)
   Genes: WP_045547622.1 and WP_045551860.1

45. Acyl-[acyl-carrier-protein] synthetase  (n-C16:1)
   Acyl carrier protein + ATP + Hexadecenoate (n-C16:1) => AMP + Cis-hexadec-9-enoyl-[acyl-carrier protein] (n-C16:1) + Diphosphate  (cytosol)
   Genes: WP_045550164.1 or WP_045550776.1

46. Fatty-acyl-ACP hydrolase, EC 3.1.2.14
   H2O + Cis-hexadec-9-enoyl-[acyl-carrier protein] (n-C16:1) => Acyl carrier protein + H+ + Hexadecenoate (n-C16:1)  (cytosol)
   Genes: WP_045547622.1 and WP_045551860.1

47. Acyl-[acyl-carrier-protein] synthetase  (n-C18:1)
   Acyl carrier protein + ATP + Octadecenoate (n-C18:1) => AMP + Cis-octadec-11-enoyl-[acyl-carrier protein] (n-C18:1) + Diphosphate  (cytosol)
   Genes: WP_045550164.1 or WP_045550776.1

48. Acyl-[acyl-carrier-protein] synthetase  (n-C18:0), EC 6.2.1.20
   Acyl carrier protein + ATP + Octadecanoate (n-C18:0) => AMP + Octadecanoyl-ACP (n-C18:0ACP) + Diphosphate  (cytosol)
   Genes: WP_045550164.1 or WP_045550776.1

49. Acyl-[acyl-carrier-protein] synthetase  (n-C12:0), EC 6.2.1.
   Acyl carrier protein + ATP + Dodecanoate (n-C12:0) => AMP + Dodecanoyl-ACP (n-C12:0ACP) + Diphosphate  (cytosol)
   Genes: WP_045550164.1 or WP_045550776.1

50. Fatty-acyl-ACP hydrolase, EC 3.1.2.21
   Dodecanoyl-ACP (n-C12:0ACP) + H2O => Acyl carrier protein + Dodecanoate (n-C12:0) + H+  (cytosol)
   Genes: WP_045547622.1 and WP_045551860.1

51. Acyl-[acyl-carrier-protein] synthetase  (n-C10:0), EC 6.2.1.20
   Acyl carrier protein + ATP + Decanoate (n-C10:0) => AMP + Decanoyl-ACP (n-C10:0ACP) + Diphosphate  (cytosol)
   Genes: WP_045550164.1 or WP_045550776.1

52. Acyl-[acyl-carrier-protein] synthetase  (n-C8:0), EC 6.2.1.
   Acyl carrier protein + ATP + Octanoate (n-C8:0) => AMP + Octanoyl-ACP (n-C8:0ACP) + Diphosphate  (cytosol)
   Genes: WP_045550164.1 or WP_045550776.1

53. Fatty-acyl-ACP hydrolase, EC 3.1.2.14
   H2O + Cis-tetradec-7-enoyl-[acyl-carrier protein] (n-C14:1) => Acyl carrier protein + H+ + Tetradecenoate (n-C14:1)  (cytosol)
   Genes: WP_045547622.1 and WP_045551860.1

54. Trans-2-decenoyl-ACP isomerase
   Trans-Dec-2-enoyl-[acyl-carrier protein] <=> Cis-dec-3-enoyl-[acyl-carrier protein] (n-C10:1)  (cytosol)

55. 3-oxoacyl-[acyl-carrier-protein] synthase (n-C12:1), EC 2.3.1.41
   Cis-dec-3-enoyl-[acyl-carrier protein] (n-C10:1) + H+ + Malonyl-[acyl-carrier protein] => 3-oxo-cis-dodec-5-enoyl-[acyl-carrier protein] + Acyl carrier protein + CO2  (cytosol)
   Genes: WP_045551616.1

56. 3-oxoacyl-[acyl-carrier-protein] reductase (n-C12:1), EC 1.1.1.100
   3-oxo-cis-dodec-5-enoyl-[acyl-carrier protein] + H+ + Nicotinamide adenine dinucleotide phosphate - reduced => (R)-3-hydroxy-cis-dodec-5-enoyl-[acyl-carrier protein] + Nicotinamide adenine dinucleotide phosphate  (cytosol)
   Genes: WP_045549189.1 or WP_045549239.1 or WP_045549378.1 or WP_045549828.1 or WP_045552049.1

57. 3-hydroxyacyl-[acyl-carrier-protein] dehydratase (n-C12:1), EC 4.2.1.61
   (R)-3-hydroxy-cis-dodec-5-enoyl-[acyl-carrier protein] => H2O + Trans-3-cis-5-dodecenoyl-[acyl-carrier protein]  (cytosol)

58. Enoyl-[acyl-carrier-protein] reductase (NADH) (n-C12:1), EC 1.3.1.9
   H+ + Nicotinamide adenine dinucleotide - reduced + Trans-3-cis-5-dodecenoyl-[acyl-carrier protein] => Cis-dodec-5-enoyl-[acyl-carrier protein] (n-C12:1) + Nicotinamide adenine dinucleotide  (cytosol)
   Genes: WP_045549187.1

59. 3-oxoacyl-[acyl-carrier-protein] synthase (n-C14:1), EC 2.3.1.41
   Cis-dodec-5-enoyl-[acyl-carrier protein] (n-C12:1) + H+ + Malonyl-[acyl-carrier protein] => 3-oxo-cis-myristol-7-eoyl-[acyl-carrier protein] + Acyl carrier protein + CO2  (cytosol)
   Genes: WP_045551616.1

60. 3-oxoacyl-[acyl-carrier-protein] reductase (n-C14:1), EC 1.1.1.100
   3-oxo-cis-myristol-7-eoyl-[acyl-carrier protein] + H+ + Nicotinamide adenine dinucleotide phosphate - reduced => (R)-3-hydroxy-cis-myristol-7-eoyl-[acyl-carrier protein] + Nicotinamide adenine dinucleotide phosphate  (cytosol)
   Genes: WP_045549189.1 or WP_045549239.1 or WP_045549378.1 or WP_045549828.1 or WP_045552049.1

61. 3-hydroxyacyl-[acyl-carrier-protein] dehydratase (n-C14:1), EC 4.2.1.61
   (R)-3-hydroxy-cis-myristol-7-eoyl-[acyl-carrier protein] => H2O + Trans-3-cis-7-myristoleoyl-[acyl-carrier protein]  (cytosol)

62. Enoyl-[acyl-carrier-protein] reductase (NADH) (n-C14:1), EC 1.3.1.9
   H+ + Nicotinamide adenine dinucleotide - reduced + Trans-3-cis-7-myristoleoyl-[acyl-carrier protein] => Nicotinamide adenine dinucleotide + Cis-tetradec-7-enoyl-[acyl-carrier protein] (n-C14:1)  (cytosol)
   Genes: WP_045549187.1

63. D-alanine-D-alanine ligase (reversible), EC 6.3.2.4
   2 D-Alanine + ATP <=> ADP + D-Alanyl-D-alanine + H+ + Phosphate  (cytosol)
   Genes: WP_045550409.1 or WP_045551008.1

64. UDP-N-acetylmuramoyl-L-alanyl-D-glutamyl-meso-2,6-diaminopimeloyl-D-alanyl-D-alanine synthetase, EC 6.3.2.10
   D-Alanyl-D-alanine + ATP + UDP-N-acetylmuramoyl-L-alanyl-D-gamma-glutamyl-meso-2,6-diaminopimelate => ADP + H+ + Phosphate + UDP-N-acetylmuramoyl-L-alanyl-D-glutamyl-meso-2,6-diaminopimeloyl-D-alanyl-D-alanine  (cytosol)
   Genes: WP_045550412.1 or WP_071327295.1

65. Phospho-N-acetylmuramoyl-pentapeptide-transferase (meso-2,6-diaminopimelate), EC 2.7.8.13
   Undecaprenyl phosphate + UDP-N-acetylmuramoyl-L-alanyl-D-glutamyl-meso-2,6-diaminopimeloyl-D-alanyl-D-alanine => Undecaprenyl-diphospho-N-acetylmuramoyl-L-alanyl-D-glutamyl-meso-2,6-diaminopimeloyl-D-alanyl-D-alanine + UMP  (cytosol)
   Genes: WP_045551115.1

66. UDP-N-acetylglucosamine-N-acetylmuramyl-(pentapeptide)pyrophosphoryl-undecaprenol N-acetylglucosamine transferase, EC 2.4.1.227
   UDP-N-acetyl-D-glucosamine + Undecaprenyl-diphospho-N-acetylmuramoyl-L-alanyl-D-glutamyl-meso-2,6-diaminopimeloyl-D-alanyl-D-alanine => H+ + Undecaprenyl-diphospho-N-acetylmuramoyl-(N-acetylglucosamine)-L-ala-D-glu-meso-2,6-diaminopimeloyl-D-ala-D-ala + UDP  (cytosol)

67. PBP substrate translocator
   Undecaprenyl-diphospho-N-acetylmuramoyl-(N-acetylglucosamine)-L-ala-D-glu-meso-2,6-diaminopimeloyl-D-ala-D-ala [cytosol] <=> Undecaprenyl-diphospho-N-acetylmuramoyl-(N-acetylglucosamine)-L-ala-D-glu-meso-2,6-diaminopimeloyl-D-ala-D-ala [extracellular space]
   Genes: WP_084100430.1

68. Murein polymerizing transglycosylase 2 (three linked units)
   Two linked disacharide pentapeptide murein units (uncrosslinked, middle of chain) + Undecaprenyl-diphospho-N-acetylmuramoyl-(N-acetylglucosamine)-L-ala-D-glu-meso-2,6-diaminopimeloyl-D-ala-D-ala => H+ + Three linked disacharide pentapeptide murein units (uncrosslinked, middle of chain) + Undecaprenyl diphosphate  (extracellular space)
   Genes: WP_052694139.1

69. Murein crosslinking transpeptidase 1A:(A2pm->D-ala) (periplasm)
   Three linked disacharide pentapeptide murein units (uncrosslinked, middle of chain) => 2 D-Alanine + Three disacharide linked murein units (pentapeptide crosslinked tetrapeptide (A2pm->D-ala) tetrapeptide corsslinked tetrapeptide (A2pm->D-ala)) (middle of chain)  (extracellular space)
   Genes: WP_052694139.1

70. Murein polymerizing transglycosylase
   2 Undecaprenyl-diphospho-N-acetylmuramoyl-(N-acetylglucosamine)-L-ala-D-glu-meso-2,6-diaminopimeloyl-D-ala-D-ala => 2 H+ + Two linked disacharide pentapeptide murein units (uncrosslinked, middle of chain) + 2 Undecaprenyl diphosphate  (extracellular space)
   Genes: WP_052694139.1

71. Murein crosslinking transpeptidase 1A:(A2pm->D-ala) (periplasm)
   Two linked disacharide pentapeptide murein units (uncrosslinked, middle of chain) => D-Alanine + Two disacharide linked murein units, pentapeptide crosslinked tetrapeptide (A2pm->D-ala) (middle of chain)  (extracellular space)
   Genes: WP_052694139.1

72. Murein crosslinking transpeptidase 1B:(A2pm->A2pm) (periplasm)
   Two linked disacharide pentapeptide murein units (uncrosslinked, middle of chain) => D-Alanyl-D-alanine + Two disacharide linked murein units, pentapeptide corsslinked tripeptide (A2pm->A2pm) (middle of chain)  (extracellular space)
   Genes: WP_052694139.1

73. Ethanolamine ammonia-lyase, EC 4.3.1.7
   Ethanolamine => Acetaldehyde + Ammonium  (cytosol)
   Genes: WP_045551188.1 and WP_071327133.1

74. Fatty-acid-CoA ligase (decanoate transport via vectoral Co-A coupling)
   ATP [cytosol] + Coenzyme A [cytosol] + Decanoate (n-C10:0) [periplasm] + H+ [periplasm] => AMP [cytosol] + Decanoyl-CoA (n-C10:0CoA) [cytosol] + H+ [cytosol] + Diphosphate [cytosol]
   Genes: WP_045549916.1 or WP_045550449.1 or WP_045550612.1 or WP_045551809.1 or WP_045551818.1

75. Fatty-acid-CoA thioesterase (decanoate), EC 3.1.2.2
   Decanoyl-CoA (n-C10:0CoA) + H2O => Coenzyme A + Decanoate (n-C10:0) + H+  (cytosol)
   Genes: WP_084100281.1

76. Fatty-acid-CoA ligase (dodecanoate transport via vectoral Co-A coupling)
   ATP [cytosol] + Coenzyme A [cytosol] + Dodecanoate (n-C12:0) [periplasm] + H+ [periplasm] => AMP [cytosol] + Dodecanoyl-CoA (n-C12:0CoA) [cytosol] + H+ [cytosol] + Diphosphate [cytosol]
   Genes: WP_045549916.1 or WP_045550449.1 or WP_045550612.1 or WP_045551809.1 or WP_045551818.1

77. Fatty-acid-CoA thioesterase (dodecanoate), EC 3.1.2.2
   Dodecanoyl-CoA (n-C12:0CoA) + H2O => Coenzyme A + Dodecanoate (n-C12:0) + H+  (cytosol)
   Genes: WP_084100281.1

78. Fatty-acid-CoA ligase (tetradecanoate transport via vectoral Co-A coupling)
   ATP [cytosol] + Coenzyme A [cytosol] + H+ [periplasm] + Tetradecanoate (n-C14:0) [periplasm] => AMP [cytosol] + H+ [cytosol] + Diphosphate [cytosol] + Tetradecanoyl-CoA (n-C14:0CoA) [cytosol]
   Genes: WP_045549916.1 or WP_045550449.1 or WP_045550612.1 or WP_045551809.1 or WP_045551818.1

79. Fatty-acid-CoA thioesterase (tetradecanoate), EC 3.1.2.2
   H2O + Tetradecanoyl-CoA (n-C14:0CoA) => Coenzyme A + H+ + Tetradecanoate (n-C14:0)  (cytosol)
   Genes: WP_071327147.1 or WP_084100281.1

80. Fatty-acid-CoA ligase (tetradecenoate transport via vectoral Co-A coupling)
   ATP [cytosol] + Coenzyme A [cytosol] + H+ [periplasm] + Tetradecenoate (n-C14:1) [periplasm] => AMP [cytosol] + H+ [cytosol] + Diphosphate [cytosol] + Tetradecenoyl-CoA (n-C14:1CoA) [cytosol]
   Genes: WP_045549916.1 or WP_045550449.1 or WP_045550612.1 or WP_045551809.1 or WP_045551818.1

81. Fatty-acid-CoA thioesterase (tetradecenoate)
   H2O + Tetradecenoyl-CoA (n-C14:1CoA) => Coenzyme A + H+ + Tetradecenoate (n-C14:1)  (cytosol)
   Genes: WP_084100281.1

82. Fatty-acid-CoA ligase (hexadecanoate transport via vectoral Co-A coupling)
   ATP [cytosol] + Coenzyme A [cytosol] + H+ [periplasm] + Hexadecanoate (n-C16:0) [periplasm] => AMP [cytosol] + H+ [cytosol] + Palmitoyl-CoA (n-C16:0CoA) [cytosol] + Diphosphate [cytosol]
   Genes: WP_045549916.1 or WP_045550449.1 or WP_045550612.1 or WP_045551809.1 or WP_045551818.1

83. Fatty-acid-CoA thioesterase (hexadecanoate), EC 3.1.2.22
   H2O + Palmitoyl-CoA (n-C16:0CoA) => Coenzyme A + H+ + Hexadecanoate (n-C16:0)  (cytosol)
   Genes: WP_071327147.1 or WP_084100281.1

84. Fatty-acid-CoA ligase (hexadecenoate transport via vectoral Co-A coupling)
   ATP [cytosol] + Coenzyme A [cytosol] + H+ [periplasm] + Hexadecenoate (n-C16:1) [periplasm] => AMP [cytosol] + H+ [cytosol] + Hexadecenoyl-CoA (n-C16:1CoA) [cytosol] + Diphosphate [cytosol]
   Genes: WP_045549916.1 or WP_045550449.1 or WP_045550612.1 or WP_045551809.1 or WP_045551818.1

85. Fatty-acid-CoA thioesterase (hexadecenoate)
   H2O + Hexadecenoyl-CoA (n-C16:1CoA) => Coenzyme A + H+ + Hexadecenoate (n-C16:1)  (cytosol)
   Genes: WP_084100281.1

86. Fatty-acid-CoA ligase (octadecanoate transport via vectoral Co-A coupling)
   ATP [cytosol] + Coenzyme A [cytosol] + H+ [periplasm] + Octadecanoate (n-C18:0) [periplasm] => AMP [cytosol] + H+ [cytosol] + Diphosphate [cytosol] + Stearoyl-CoA (n-C18:0CoA) [cytosol]
   Genes: WP_045549916.1 or WP_045550449.1 or WP_045550612.1 or WP_045551809.1 or WP_045551818.1

87. Fatty-acid-CoA thioesterase (octadecanoate), EC 3.1.2.2
   H2O + Stearoyl-CoA (n-C18:0CoA) => Coenzyme A + H+ + Octadecanoate (n-C18:0)  (cytosol)
   Genes: WP_071327147.1 or WP_084100281.1

88. Fatty-acid-CoA ligase (octadecenoate transport via vectoral Co-A coupling)
   ATP [cytosol] + Coenzyme A [cytosol] + H+ [periplasm] + Octadecenoate (n-C18:1) [periplasm] => AMP [cytosol] + H+ [cytosol] + Octadecenoyl-CoA (n-C18:1CoA) [cytosol] + Diphosphate [cytosol]
   Genes: WP_045549916.1 or WP_045550449.1 or WP_045550612.1 or WP_045551809.1 or WP_045551818.1

89. Fatty-acid-CoA thioesterase (octadecenoate)
   H2O + Octadecenoyl-CoA (n-C18:1CoA) => Coenzyme A + H+ + Octadecenoate (n-C18:1)  (cytosol)
   Genes: WP_084100281.1

90. Fatty-acid-CoA ligase (hexanoate transport via vectoral Co-A coupling)
   ATP [cytosol] + Coenzyme A [cytosol] + H+ [periplasm] + Hexanoate (n-C6:0) [periplasm] => AMP [cytosol] + H+ [cytosol] + Hexanoyl-CoA (n-C6:0CoA) [cytosol] + Diphosphate [cytosol]
   Genes: WP_045549916.1 or WP_045550449.1 or WP_045550612.1 or WP_045551809.1 or WP_045551818.1

91. Fatty-acid-CoA thioesterase (hexanoate)
   H2O + Hexanoyl-CoA (n-C6:0CoA) => Coenzyme A + H+ + Hexanoate (n-C6:0)  (cytosol)
   Genes: WP_084100281.1

92. Fatty-acid-CoA ligase (octanoate transport via vectoral Co-A coupling)
   ATP [cytosol] + Coenzyme A [cytosol] + H+ [periplasm] + Octanoate (n-C8:0) [periplasm] => AMP [cytosol] + H+ [cytosol] + Octanoyl-CoA (n-C8:0CoA) [cytosol] + Diphosphate [cytosol]
   Genes: WP_045549916.1 or WP_045550449.1 or WP_045550612.1 or WP_045551809.1 or WP_045551818.1

93. Fatty-acid-CoA thioesterase (octanoate)
   H2O + Octanoyl-CoA (n-C8:0CoA) => Coenzyme A + H+ + Octanoate (n-C8:0)  (cytosol)
   Genes: WP_084100281.1

94. Glucosamine-1-phosphate N-acetyltransferase, EC 2.3.1.157
   Acetyl-CoA + D-Glucosamine 1-phosphate => N-Acetyl-D-glucosamine 1-phosphate + Coenzyme A + H+  (cytosol)
   Genes: WP_045551339.1

95. UDP-N-acetylglucosamine diphosphorylase, EC 2.7.7.23
   N-Acetyl-D-glucosamine 1-phosphate + H+ + UTP => Diphosphate + UDP-N-acetyl-D-glucosamine  (cytosol)
   Genes: WP_045551339.1

96. UDP-N-acetylglucosamine 1-carboxyvinyltransferase, EC 2.5.1.7
   Phosphoenolpyruvate + UDP-N-acetyl-D-glucosamine => Phosphate + UDP-N-acetyl-3-O-(1-carboxyvinyl)-D-glucosamine  (cytosol)
   Genes: WP_045547563.1

97. UDP-N-acetylenolpyruvoylglucosamine reductase, EC 1.3.1.98
   H+ + Nicotinamide adenine dinucleotide phosphate - reduced + UDP-N-acetyl-3-O-(1-carboxyvinyl)-D-glucosamine => Nicotinamide adenine dinucleotide phosphate + UDP-N-acetylmuramate  (cytosol)
   Genes: WP_045551863.1

98. UDP-N-acetylmuramoyl-L-alanine synthetase, EC 6.3.2.8
   L-Alanine + ATP + UDP-N-acetylmuramate => ADP + H+ + Phosphate + UDP-N-acetylmuramoyl-L-alanine  (cytosol)
   Genes: WP_045551118.1

99. UDP-N-acetylmuramoyl-L-alanyl-D-glutamate synthetase, EC 6.3.2.9
   ATP + D-Glutamate + UDP-N-acetylmuramoyl-L-alanine => ADP + H+ + Phosphate + UDP-N-acetylmuramoyl-L-alanyl-D-glutamate  (cytosol)
   Genes: WP_084101096.1

100. UDP-N-acetylmuramoyl-L-alanyl-D-glutamyl-meso-2,6-diaminopimelate synthetase, EC 6.3.2.13
   Meso-2,6-Diaminoheptanedioate + ATP + UDP-N-acetylmuramoyl-L-alanyl-D-glutamate => ADP + H+ + Phosphate + UDP-N-acetylmuramoyl-L-alanyl-D-gamma-glutamyl-meso-2,6-diaminopimelate  (cytosol)
   Genes: WP_071327106.1

101. Alpha-D-glucose cytidylyltransferase, EC 2.7.7.33
   CTP + D-Glucose 1-phosphate + H+ <=> Diphosphate + CDP-glucose  (cytosol)

102. CDP glucose 4 6 dehydratase, EC 4.2.1.45
   CDP-glucose => H2O + CDP-4-dehydro-6-deoxy-D-glucose  (cytosol)

103. CDP 4 dehydro 6 deoxyglucose reductase
   H+ + Nicotinamide adenine dinucleotide - reduced + CDP-4-dehydro-6-deoxy-D-glucose => H2O + Nicotinamide adenine dinucleotide + CDP-4-dehydro-3-6-dideoxy-D-glucose  (cytosol)

104. CDP abequose synthase
   H+ + Nicotinamide adenine dinucleotide - reduced + CDP-4-dehydro-3-6-dideoxy-D-glucose => Nicotinamide adenine dinucleotide + CDP-abequose  (cytosol)

105. Abequosyl transferase
   CDP-abequose + Undecaprenyl diphosphate galactose-rhamnose-mannose => CDP + H+ + Undecaprenyl diphosphate galactose-rhamnose-mannose-abequose  (cytosol)

106. O-antigen Acetyl-Transferase
   Acetyl-CoA + Undecaprenyl diphosphate galactose-rhamnose-mannose-abequose => Coenzyme A + Undecaprenyl diphosphate galactose-rhamnose-mannose-abequose-acetyl  (cytosol)

107. Glucose-1-phosphate thymidylyltransferase, EC 2.7.7.24
   DTTP + D-Glucose 1-phosphate + H+ => DTDPglucose + Diphosphate  (cytosol)
   Genes: WP_045549634.1 or WP_052693708.1

108. DTDPglucose 4,6-dehydratase, EC 4.2.1.46
   DTDPglucose => DTDP-4-dehydro-6-deoxy-D-glucose + H2O  (cytosol)
   Genes: WP_045547168.1 or WP_045549613.1 or WP_045550734.1

109. DTDP-4-dehydrorhamnose 3,5-epimerase, EC 5.1.3.13
   DTDP-4-dehydro-6-deoxy-D-glucose => DTDP-4-dehydro-6-deoxy-L-mannose  (cytosol)

110. UTP-glucose-1-phosphate uridylyltransferase (irreversible), EC 2.7.7.9
   D-Glucose 1-phosphate + H+ + UTP => Diphosphate + UDPglucose  (cytosol)
   Genes: WP_045547060.1

111. UDPglucose 6-dehydrogenase, EC 1.1.1.22
   H2O + 2 Nicotinamide adenine dinucleotide + UDPglucose => 3 H+ + 2 Nicotinamide adenine dinucleotide - reduced + UDP-D-glucuronate  (cytosol)
   Genes: WP_045549614.1

112. Glutamine-fructose-6-phosphate transaminase, EC 2.6.1.16
   D-Fructose 6-phosphate + L-Glutamine => D-Glucosamine 6-phosphate + L-Glutamate  (cytosol)
   Genes: WP_045546927.1 or WP_045551549.1 or WP_045551569.1

113. Phosphoglucosamine mutase, EC 5.4.2.10
   D-Glucosamine 1-phosphate <=> D-Glucosamine 6-phosphate  (cytosol)

114. Glutamate racemase, EC 5.1.1.3
   D-Glutamate <=> L-Glutamate  (cytosol)
   Genes: WP_045550181.1

115. Mannose-1-phosphate guanylyltransferase (GDP), EC 2.7.7.22
   GDP + H+ + D-Mannose 1-phosphate => GDP-D-mannose + Phosphate  (cytosol)
   Genes: WP_008360694.1 or WP_045549492.1

116. Mannosyl transferase
   GDP-D-mannose + Undecaprenyl diphosphate galactose-rhamnose => GDP + H+ + Undecaprenyl diphosphate galactose-rhamnose-mannose  (cytosol)

117. Myo-inositol 1-phosphatase, EC 3.1.3.25
   H2O + 1D-myo-Inositol 1-phosphate => Myo-Inositol + Phosphate  (cytosol)
   Genes: WP_045547232.1 or WP_045551733.1 or WP_084100971.1

118. Undecaprenyl-diphosphatase
   H2O + Undecaprenyl diphosphate => H+ + Phosphate + Undecaprenyl phosphate  (cytosol)
   Genes: WP_045548065.1

119. Undecaprenol-phosphate galactosephosphotransferase
   2 H+ + Undecaprenyl phosphate + UDPgalactose => UMP + Undecaprenyl diphosphate galactose  (cytosol)

120. Rhamnosyl transferase
   DTDP-L-rhamnose + Undecaprenyl diphosphate galactose => DTDP + H+ + Undecaprenyl diphosphate galactose-rhamnose  (cytosol)

Genes: WP_045549189.1, WP_045549239.1, WP_045549378.1, WP_045549828.1, WP_045552049.1, WP_045551616.1, WP_045550164.1, WP_045550776.1, WP_045550409.1, WP_045551008.1, WP_045549187.1, WP_045551188.1, WP_071327133.1, WP_045547622.1, WP_045551860.1, WP_084100281.1, WP_071327147.1, WP_045549916.1, WP_045550449.1, WP_045550612.1, WP_045551809.1, WP_045551818.1, WP_045551339.1, WP_045549634.1, WP_052693708.1, WP_045547060.1, WP_045546927.1, WP_045551549.1, WP_045551569.1, WP_045550181.1, WP_008360694.1, WP_045549492.1, WP_052694139.1, WP_045547232.1, WP_045551733.1, WP_084100971.1, WP_045551115.1, WP_045547168.1, WP_045549613.1, WP_045550734.1, WP_071327106.1, WP_084100430.1, WP_045547563.1, WP_084101096.1, WP_045551118.1, WP_045551863.1, WP_045548065.1, WP_045549614.1, WP_045550412.1, WP_071327295.1